Organism: Salegentibacter mishustinae F1, genome GCF_020310005.1 (Bacteroidota); 12 of 18 orthologous groups of one pathway present.

- Glk, Glucokinase (COG0837; EC 2.7.1.2): LDL76_RS07055 (WP_225573872.1, 340 aa)
  D-glucose + ATP = D-glucose 6-phosphate + ADP + H(+)
- Pgi, Glucose-6-phosphate isomerase (COG0166; EC 5.3.1.9): LDL76_RS06205 (WP_225573745.1, 543 aa)
  alpha-D-glucose 6-phosphate = beta-D-fructose 6-phosphate
- PfkA, 6-phosphofructokinase, ATP- or PPi-dependent (COG0205; EC 2.7.1.11;EC 2.7.1.90): LDL76_RS14410 (WP_057483149.1, 328 aa), LDL76_RS16545 (WP_057481543.1, 328 aa)
  beta-D-fructose 6-phosphate + ATP = beta-D-fructose 1,6-bisphosphate + ADP + H(+); beta-D-fructose 6-phosphate + diphosphate = beta-D-fructose 1,6-bisphosphate + phosphate + H(+)
- RbsK, 6-phosphofructokinase, ribokinase family (COG0524; EC 2.7.1.11): LDL76_RS00895 (WP_225572928.1, 297 aa), LDL76_RS04840 (WP_225573514.1, 307 aa)
  beta-D-fructose 6-phosphate + ATP = beta-D-fructose 1,6-bisphosphate + ADP + H(+)
- Fba, Fructose bisphosphate aldolase, class II (COG0191; EC 4.1.2.13): LDL76_RS09070 (WP_225571468.1, 355 aa)
  beta-D-fructose 1,6-bisphosphate = D-glyceraldehyde 3-phosphate + dihydroxyacetone phosphate
- FbaB, Fructose bisphosphate aldolase, class IA (COG1830; EC 4.1.2.13): LDL76_RS13050 (WP_075327067.1, 353 aa)
  beta-D-fructose 1,6-bisphosphate = D-glyceraldehyde 3-phosphate + dihydroxyacetone phosphate
- TpiA, Triosephosphate isomerase (COG0149; EC 5.3.1.1): LDL76_RS09305 (WP_225571504.1, 250 aa)
  D-glyceraldehyde 3-phosphate = dihydroxyacetone phosphate
- GapA, Glyceraldehyde-3-phosphate dehydrogenase (COG0057; EC 1.2.1.12): LDL76_RS00045 (WP_225572796.1, 482 aa), LDL76_RS10450 (WP_225571699.1, 335 aa), LDL76_RS13055 (WP_008616413.1, 337 aa), LDL76_RS16540 (WP_225572636.1, 332 aa)
  D-glyceraldehyde 3-phosphate + phosphate + NAD(+) = (2R)-3-phospho-glyceroyl phosphate + NADH + H(+)
- Pgk, 3-phosphoglycerate kinase (COG0126; EC 2.7.2.3): LDL76_RS05060 (WP_225573544.1, 394 aa)
  (2R)-3-phosphoglycerate + ATP = (2R)-3-phospho-glyceroyl phosphate + ADP
- GpmI, Phosphoglycerate mutase, BPG-independent (COG0696; EC 5.4.2.12): LDL76_RS09230 (WP_225571493.1, 505 aa)
  (2R)-2-phosphoglycerate = (2R)-3-phosphoglycerate
- Eno, Enolase (COG0148; EC 4.2.1.11): LDL76_RS02415 (WP_057482214.1, 428 aa)
  (2R)-2-phosphoglycerate = phosphoenolpyruvate + H2O
- PykF, Pyruvate kinase (COG0469; EC 2.7.1.40): LDL76_RS04805 (WP_225573511.1, 476 aa)
  pyruvate + ATP = phosphoenolpyruvate + ADP + H(+)
Not found in this genome: Hxk (COG5026), OxdD (COG2140), Pfk2 (COG4809), Fba1 (COG3588), GpmA (COG0588), ApgM (COG3635)

Pathway or system: Glycolysis.
